A KEGG organism pathway
Organism: Parasphingorhabdus halotolerans (Prokaryotes > Bacteria > Alphaproteobacteria > Parasphingorhabdus)
The steps and any description are KEGG's general ones. This genome's genes are matched to them by orthology.

Reactions
  Geranoyl-CoA => 3-(4-Methylpent-3-en-1-yl)pent-2-enedioyl-CoA. ATP + Geranoyl-CoA + HCO3- <=> ADP + Orthophosphate + 3-(4-Methylpent-3-en-1-yl)pent-2-enedioyl-CoA (R03494, EC 6.4.1.5). Catalysed by geranyl-CoA carboxylase alpha subunit: HF685_10670; geranyl-CoA carboxylase beta subunit: HF685_10680.
  3-(4-Methylpent-3-en-1-yl)pent-2-enedioyl-CoA => 3-Hydroxy-3-(4-methylpent-3-en-1-yl)glutaryl-CoA. 3-Hydroxy-3-(4-methylpent-3-en-1-yl)glutaryl-CoA <=> 3-(4-Methylpent-3-en-1-yl)pent-2-enedioyl-CoA + H2O (R03493, EC 4.2.1.57). Catalysed by isohexenylglutaconyl-CoA hydratase: HF685_10675.
  3-Hydroxy-3-(4-methylpent-3-en-1-yl)glutaryl-CoA => 7-Methyl-3-oxo-6-octenoyl-CoA. 3-Hydroxy-3-(4-methylpent-3-en-1-yl)glutaryl-CoA <=> 7-Methyl-3-oxo-6-octenoyl-CoA + Acetate (R08090, EC 4.1.3.4). Catalysed by hydroxymethylglutaryl-CoA lyase: HF685_09625.
  (2E)-5-Methylhexa-2,4-dienoyl-CoA => 3-Hydroxy-5-methylhex-4-enoyl-CoA. (2E)-5-Methylhexa-2,4-dienoyl-CoA + H2O <=> 3-Hydroxy-5-methylhex-4-enoyl-CoA (R08093, EC 4.2.1.17). Catalysed by enoyl-CoA hydratase: HF685_06630; 3-hydroxyacyl-CoA dehydrogenase / enoyl-CoA hydratase / 3-hydroxybutyryl-CoA epimerase: HF685_10685.
  3-Hydroxy-5-methylhex-4-enoyl-CoA => 5-Methyl-3-oxo-4-hexenoyl-CoA. 3-Hydroxy-5-methylhex-4-enoyl-CoA + NAD+ <=> 5-Methyl-3-oxo-4-hexenoyl-CoA + NADH + H+ (R08094, EC 1.1.1.35). Catalysed by 3-hydroxyacyl-CoA dehydrogenase / enoyl-CoA hydratase / 3-hydroxybutyryl-CoA epimerase: HF685_10685.
  cis-2-Methyl-5-isopropylhexa-2,5-dienoyl-CoA => 3-Hydroxy-2,6-dimethyl-5-methylene-heptanoyl-CoA. cis-2-Methyl-5-isopropylhexa-2,5-dienoyl-CoA + H2O <=> 3-Hydroxy-2,6-dimethyl-5-methylene-heptanoyl-CoA (R06411, EC 4.2.1.17). Catalysed by enoyl-CoA hydratase: HF685_06630; 3-hydroxyacyl-CoA dehydrogenase / enoyl-CoA hydratase / 3-hydroxybutyryl-CoA epimerase: HF685_10685.
  trans-2-Methyl-5-isopropylhexa-2,5-dienoyl-CoA => 3-Hydroxy-2,6-dimethyl-5-methylene-heptanoyl-CoA. trans-2-Methyl-5-isopropylhexa-2,5-dienoyl-CoA + H2O <=> 3-Hydroxy-2,6-dimethyl-5-methylene-heptanoyl-CoA (R06412, EC 4.2.1.17). Catalysed by enoyl-CoA hydratase: HF685_06630; 3-hydroxyacyl-CoA dehydrogenase / enoyl-CoA hydratase / 3-hydroxybutyryl-CoA epimerase: HF685_10685.

Name of this pathway: Pinene, camphor and geraniol degradation - Parasphingorhabdus halotolerans
KEGG pathway phao00907
Class: Metabolism > Metabolism of terpenoids and polyketides
